One subsystem of AGORA2 Mycobacterium avium 104, a genome-scale metabolic model of Mycobacterium avium 104, version 2.01: 4 reactions and 25 genes.
Reactions are grouped by the subsystem they have in other AGORA2 strains.

1. Retinol Dehydrogenase (All-Trans), EC 1.1.1.1, 1.1.1.105
   NAD+ + All-trans-Retinol <=> H+ + NADH + All-trans-Retinal  (cytoplasm)
   Genes: WP_011724472.1 or MAV_RS24570 or MAV_RS13625 or WP_009953864.1 or WP_033716489.1 or MAV_RS13410 or MAV_RS18740 or MAV_RS12640 or MAV_RS24130 or WP_009979754.1 or WP_011723628.1 or MAV_RS25010 or MAV_RS03395 or WP_009975821.1 or WP_003875756.1 or WP_011725529.1 or MAV_RS09320 or WP_009979863.1 or WP_033721277.1 or MAV_RS07730 or WP_011724964.1 or WP_011724497.1

2. Retinol Isomerase (11-Cis), EC 5.2.1.7
   All-trans-Retinol <=> 11-cis-retinol  (cytoplasm)
   Genes: WP_009977607.1

3. Long-Chain-Alcohol O-Fatty-Acyltransferase, EC 2.3.1.75, 2.3.1.76, 2.3.1.135
   Palmitoyl-CoA (n-C16:0CoA) + 11-cis-retinol <=> 11-Cis-Retinyl-Palmitate + CoA  (cytoplasm)
   Genes: MAV_RS22875 or WP_011726230.1

4. Acyl-CoA:retinol O-acyltransferase
   Acyl coenzyme A + All-trans-Retinol <=> Retinyl Ester + CoA + H+  (cytoplasm)
   Genes: WP_011726230.1 or MAV_RS22875

Genes: MAV_RS22875, WP_011726230.1, WP_011724472.1, MAV_RS24570, MAV_RS13625, WP_009953864.1, WP_033716489.1, MAV_RS13410, MAV_RS18740, MAV_RS12640, MAV_RS24130, WP_009979754.1, WP_011723628.1, MAV_RS25010, MAV_RS03395, WP_009975821.1, WP_003875756.1, WP_011725529.1, MAV_RS09320, WP_009979863.1, WP_033721277.1, MAV_RS07730, WP_011724964.1, WP_011724497.1, WP_009977607.1

Subsystem: Vitamin A metabolism